Tetrahydrofolate interconversion in Pseudomonas cavernicola

Class: One-carbon metabolism. Proteins placed by automatic annotation (unreviewed entries).

Member: glycine hydroxymethyltransferase (EC 2.1.2.1). Genes: glyA (D3879_01385, A0A418XHT2), glyA (D3879_03375, A0A418XIR4), glyA (D3879_09745, A0A418XM01)
  (6R)-5,10-methylene-5,6,7,8-tetrahydrofolate + glycine + H2O = (6S)-5,6,7,8-tetrahydrofolate + L-serine [RHEA:15481]
Member: methylenetetrahydrofolate reductase (NADH) (EC 1.5.1.54); methylenetetrahydrofolate reductase [NAD(P)H] (EC 1.5.1.20). Genes: metF (D3879_03915, A0A418XJ04)
  (6S)-5-methyl-5,6,7,8-tetrahydrofolate + NAD(+) = (6R)-5,10-methylene-5,6,7,8-tetrahydrofolate + NADH + H(+) [RHEA:19821]
Member: methenyltetrahydrofolate cyclohydrolase (EC 3.5.4.9); methylenetetrahydrofolate dehydrogenase (NADP(+)) (EC 1.5.1.5). Genes: folD (D3879_22165, A0A418X891)
  (6R)-5,10-methenyltetrahydrofolate + H2O = (6R)-10-formyltetrahydrofolate + H(+) [RHEA:23700]
  (6R)-5,10-methylene-5,6,7,8-tetrahydrofolate + NADP(+) = (6R)-5,10-methenyltetrahydrofolate + NADPH [RHEA:22812]
